A KEGG organism pathway
Organism: Streptomyces atratus (Prokaryotes > Bacteria > Actinomycetota > Streptomyces)
Projected from a reference pathway through KEGG orthologs, so not all of it need apply to this organism.
Only part of this genome's gene assignments is listed here.

Reactions
Phosphoenolpyruvate <=> 3-Phosphonopyruvate (R00661, EC 5.4.2.9). Catalysed by phosphoenolpyruvate phosphomutase: C5746_04685.
Demethylphosphinothricin => N-Acetyldemethylphosphinothricin. Demethylphosphinothricin + Acetyl-CoA <=> N-Acetyldemethylphosphinothricin + CoA (R08871, EC 2.3.1.183). Catalysed by phosphinothricin acetyltransferase: C5746_17635.
L-Phosphinothricin => N-Acetylphosphinothricin. Acetyl-CoA + L-Phosphinothricin <=> CoA + N-Acetylphosphinothricin (R08938, EC 2.3.1.183). Catalysed by phosphinothricin acetyltransferase: C5746_17635.

Name of this pathway: Phosphonate and phosphinate metabolism - Streptomyces atratus
KEGG pathway sata00440
Class: Metabolism > Metabolism of other amino acids
